CTP biosynthesis via de novo pathway in Bifidobacterium simiarum

Class: Pyrimidine metabolism. Proteins placed by automatic annotation (unreviewed entries).

Sub-pathway: UDP from UMP (UMPK route)
Step 1 of 1: UMP kinase (EC 2.7.4.22). Genes: pyrH (CSQ87_01910, A0A2M9HHI6)
  UMP + ATP = UDP + ADP [RHEA:24400]

Sub-pathway: CTP from UDP
Step 2 of 2: CTP synthase (glutamine hydrolyzing) (EC 6.3.4.2). Genes: pyrG (CSQ87_09595, A0A2M9HCJ8)
  UTP + L-glutamine + ATP + H2O = CTP + L-glutamate + ADP + phosphate + 2 H(+) [RHEA:26426]
  UTP + NH4(+) + ATP = CTP + ADP + phosphate + 2 H(+) [RHEA:16597]
  L-glutamine + H2O = L-glutamate + NH4(+) [RHEA:15889]
